7,8-dihydroneopterin triphosphate biosynthesis in Kocuria soli

Class: Cofactor biosynthesis. Proteins placed by automatic annotation (unreviewed entries).

Sub-pathway: 7,8-dihydroneopterin triphosphate from GTP
Step 1 of 1: GTP cyclohydrolase I (EC 3.5.4.16). Genes: folE (EDL96_08455, A0A3N4A2Y6)
  GTP + H2O = 7,8-dihydroneopterin 3'-triphosphate + formate + H(+) [RHEA:17473]
